Organism: Mangrovimicrobium sediminis. Proteins placed by automatic annotation (unreviewed entries).

Sub-pathway: N(2)-acetyl-L-ornithine from L-glutamate
Step 1 of 4: amino-acid N-acetyltransferase (EC 2.3.1.1); glutamate N-acetyltransferase (EC 2.3.1.35). Genes: argJ (E4634_07920, A0A4Z0M3N7)
  L-glutamate + acetyl-CoA = N-acetyl-L-glutamate + CoA + H(+) [RHEA:24292]
  N(2)-acetyl-L-ornithine + L-glutamate = N-acetyl-L-glutamate + L-ornithine [RHEA:15349]
Step 2 of 4: acetylglutamate kinase (EC 2.7.2.8). Genes: argB (E4634_14615, A0A4Z0M000)
  N-acetyl-L-glutamate + ATP = N-acetyl-L-glutamyl 5-phosphate + ADP [RHEA:14629]
Step 3 of 4: N-acetyl-gamma-glutamyl-phosphate reductase (EC 1.2.1.38). Genes: argC (E4634_12960, A0A4Z0LYR9)
  N-acetyl-L-glutamate 5-semialdehyde + phosphate + NADP(+) = N-acetyl-L-glutamyl 5-phosphate + NADPH + H(+) [RHEA:21588]
Step 4 of 4: acetylornithine transaminase (EC 2.6.1.11). Genes: argD (E4634_09010, A0A4Z0M429)
  N(2)-acetyl-L-ornithine + 2-oxoglutarate = N-acetyl-L-glutamate 5-semialdehyde + L-glutamate [RHEA:18049]

Sub-pathway: carbamoyl phosphate from bicarbonate
Step 1 of 1: carbamoyl-phosphate synthase (glutamine-hydrolyzing) (EC 6.3.5.5). Genes: carA (E4634_20460, A0A4Z0LV92)
  hydrogencarbonate + L-glutamine + 2 ATP + H2O = carbamoyl phosphate + L-glutamate + 2 ADP + phosphate + 2 H(+) [RHEA:18633]
  L-glutamine + H2O = L-glutamate + NH4(+) [RHEA:15889]
Step 1 of 1: carbamoyl-phosphate synthase (glutamine-hydrolyzing) (EC 6.3.5.5); carbamoyl-phosphate synthase (ammonia) (EC 6.3.4.16). Genes: carB (E4634_20455, A0A4Z0LUP6)
  hydrogencarbonate + L-glutamine + 2 ATP + H2O = carbamoyl phosphate + L-glutamate + 2 ADP + phosphate + 2 H(+) [RHEA:18633]
  hydrogencarbonate + NH4(+) + 2 ATP = carbamoyl phosphate + 2 ADP + phosphate + 2 H(+) [RHEA:18029]

Sub-pathway: L-arginine from L-ornithine and carbamoyl phosphate
Step 2 of 3: argininosuccinate synthase (EC 6.3.4.5). Genes: argG (E4634_20100, A0A4Z0LUH6)
  L-citrulline + L-aspartate + ATP = 2-(N(omega)-L-arginino)succinate + AMP + diphosphate + H(+) [RHEA:10932]
Step 3 of 3: argininosuccinate lyase (EC 4.3.2.1). Genes: argH (E4634_07015, A0A4Z0M3K9)
  2-(N(omega)-L-arginino)succinate = fumarate + L-arginine [RHEA:24020]

Pathway: L-arginine biosynthesis (amino-acid biosynthesis) in Mangrovimicrobium sediminis.
